Organism: Beta vulgaris
Source: MapMan bin assignment (PLAZA 5.0)

Genes assigned to this bin (3):
- EL10Ac5g11138
- EL10Ac5g11968
- EL10Ac8g19115

MapMan bin: Cell cycle organisation > mitosis and meiosis > meiotic recombination > DNA strand exchange > RPA presynaptic filament assembly factor complex > component RPA1
Identifier: 13.3.5.4.4.1
Parent bin: Cell cycle organisation > mitosis and meiosis > meiotic recombination > DNA strand exchange > RPA presynaptic filament assembly factor complex
